Pathway: Riboflavin metabolism - Candidatus Electrothrix aestuarii
KEGG pathway eaj00740
Organism: Candidatus Electrothrix aestuarii (Prokaryotes > Bacteria > Thermodesulfobacteriota > Electrothrix)
Genes are placed on KEGG's reference pathway by orthology. The organism may not use every step.
Only part of this genome's gene assignments is listed here.
Class: Metabolism > Metabolism of cofactors and vitamins

[Reactions]
- 2,5-Diamino-6-(5-phospho-D-ribosylamino)pyrimidin-4(3H)-one => 5-Amino-6-(5'-phosphoribosylamino)uracil. 2,5-Diamino-6-(5-phospho-D-ribosylamino)pyrimidin-4(3H)-one + H2O <=> 5-Amino-6-(5'-phosphoribosylamino)uracil + Ammonia (R03459, EC 3.5.4.26). Catalysed by diaminohydroxyphosphoribosylaminopyrimidine deaminase / 5-amino-6-(5-phosphoribosylamino)uracil reductase: ribD (Q3M24_08305).
- 5-Amino-6-(5'-phosphoribosylamino)uracil => 5-Amino-6-(5'-phospho-D-ribitylamino)uracil. 5-Amino-6-(5'-phospho-D-ribitylamino)uracil + NADP+ <=> 5-Amino-6-(5'-phosphoribosylamino)uracil + NADPH + H+ (R03458, EC 1.1.1.193). Catalysed by diaminohydroxyphosphoribosylaminopyrimidine deaminase / 5-amino-6-(5-phosphoribosylamino)uracil reductase: ribD.
- 5-Amino-6-(1-D-ribitylamino)uracil + L-3,4-Dihydroxybutan-2-one 4-phosphate => 6,7-Dimethyl-8-(D-ribityl)lumazine. 5-Amino-6-(1-D-ribitylamino)uracil + L-3,4-Dihydroxybutan-2-one 4-phosphate <=> 6,7-Dimethyl-8-(D-ribityl)lumazine + 2 H2O + Orthophosphate (R04457, EC 2.5.1.78). Catalysed by 6,7-dimethyl-8-ribityllumazine synthase: ribE (Q3M24_07745).
